UDP-alpha-D-glucuronate biosynthesis in Methanococcus vannielii SB

Class: Nucleotide-sugar biosynthesis. Proteins placed by automatic annotation (unreviewed entries).

Sub-pathway: UDP-alpha-D-glucuronate from UDP-alpha-D-glucose
Step 1 of 1: UDP-glucose 6-dehydrogenase (EC 1.1.1.22). Genes: Mevan_0413 (A6UP99)
  UDP-alpha-D-glucose + 2 NAD(+) + H2O = UDP-alpha-D-glucuronate + 2 NADH + 3 H(+) [RHEA:23596]
